A KEGG organism pathway
Organism: Anaerococcus obesiensis (Prokaryotes > Bacteria > other Bacillota > Anaerococcus)
Genes are placed on KEGG's reference pathway by orthology. The organism may not use every step.

## Reaction sequence 1
1) Ascorbate => L-Ascorbate 6-phosphate. Protein N(pi)-phospho-L-histidine + Ascorbate <=> Protein histidine + L-Ascorbate 6-phosphate (R07671, EC 2.7.1.194). Catalysed by ascorbate PTS system EIIA or EIIAB component: I6H46_09520; ascorbate PTS system EIIB component: I6H46_05285, I6H46_09510; ascorbate PTS system EIIC component: I6H46_09515.
2) L-Ascorbate 6-phosphate => 3-Dehydro-L-gulonate 6-phosphate. L-Ascorbate 6-phosphate + H2O <=> 3-Dehydro-L-gulonate 6-phosphate (R07677, EC 3.1.1.-). Catalysed by L-ascorbate 6-phosphate lactonase: ulaG (I6H46_00005).
3) 3-Dehydro-L-gulonate 6-phosphate => L-Xylulose 5-phosphate. 3-Dehydro-L-gulonate 6-phosphate + H+ <=> L-Xylulose 5-phosphate + CO2 (R07125, EC 4.1.1.85). Catalysed by 3-dehydro-L-gulonate-6-phosphate decarboxylase: I6H46_09495.
4) L-Xylulose 5-phosphate => L-Ribulose 5-phosphate. L-Ribulose 5-phosphate <=> L-Xylulose 5-phosphate (R03244, EC 5.1.3.22). Catalysed by L-ribulose-5-phosphate 3-epimerase: I6H46_09500.
5) L-Ribulose 5-phosphate <=> D-Xylulose 5-phosphate (R05850, EC 5.1.3.4). Catalysed by L-ribulose-5-phosphate 4-epimerase: I6H46_09505.

## Further reactions
* D-Glucuronolactone <=> D-Glucarate. D-Glucuronolactone + NAD+ + 2 H2O <=> D-Glucarate + NADH + H+ (R02957, EC 1.2.1.3). Catalysed by aldehyde dehydrogenase (NAD+): I6H46_08895.
* 2,5-Dioxopentanoate <=> 2-Oxoglutarate. 2,5-Dioxopentanoate + NADP+ + H2O <=> 2-Oxoglutarate + NADPH + H+ (R00264, EC 1.2.1.3). Catalysed by aldehyde dehydrogenase (NAD+): I6H46_08895.

This pathway is Ascorbate and aldarate metabolism - Anaerococcus obesiensis.
KEGG pathway aob00053
Class: Metabolism > Carbohydrate metabolism

## Modules complete in this genome
* Ascorbate degradation, ascorbate => D-xylulose-5P (M00550)
